Organism: Shewanella bicestrii. Proteins placed by automatic annotation (unreviewed entries).

Member: glutathione gamma-glutamate hydrolase (EC 3.4.19.13); gamma-glutamyltransferase (EC 2.3.2.2). Genes: ggt (CF168_08475, A0A220UML1)
  glutathione + H2O = L-cysteinylglycine + L-glutamate [RHEA:28807]
  an S-substituted glutathione + H2O = an S-substituted L-cysteinylglycine + L-glutamate [RHEA:59468]
  an N-terminal (5-L-glutamyl)-[peptide] + an alpha-amino acid = 5-L-glutamyl amino acid + an N-terminal L-alpha-aminoacyl-[peptide] [RHEA:23904]
Member: glutathione gamma-glutamate hydrolase (EC 3.4.19.13); gamma-glutamyltransferase (EC 2.3.2.2). Genes: ggt (CF168_03215, A0A220UJ55)
  an S-substituted glutathione + H2O = an S-substituted L-cysteinylglycine + L-glutamate [RHEA:59468]
  glutathione + H2O = L-cysteinylglycine + L-glutamate [RHEA:28807]
  an N-terminal (5-L-glutamyl)-[peptide] + an alpha-amino acid = 5-L-glutamyl amino acid + an N-terminal L-alpha-aminoacyl-[peptide] [RHEA:23904]

Pathway: glutathione metabolism (sulfur metabolism) in Shewanella bicestrii.
